One subsystem of Gut microbiome atlas model msp_0575, a genome-scale metabolic model of [Eubacteriaceae] bacterium CHKCI004 & [Eubacterium] sp. An3 (metagenomic species pangenome msp_0575): 6 reactions.
The model file names no subsystems; reactions are grouped by the subsystem or pathway that their identifiers have in BiGG, VMH, KEGG or MetaCyc, so a group may be only a fragment of its pathway.

1. Chloroacetaldehyde:NAD+ oxidoreductase, EC 1.2.1.3
   H2O + NAD + 2-Chloroethanal -> NADH + 2 H+ + Chloroacetic acid  (cytosol)

2. rxn06926, EC 1.18.6.1
   H2O + ATP + H+ + Ethyne + Reducedferredoxin <-> ADP + Phosphate + Ethylene + Oxidizedferredoxin  (cytosol)

3. trans-3-Chloro-2-propene-1-ol:NAD+ oxidoreductase, EC 1.1.1.1
   NAD + trans-3-Chloro-2-propene-1-ol <-> NADH + H+ + 3-Chloroallyl aldehyde  (cytosol)

4. rxn03552, EC 1.2.1.3
   H2O + 3-Chloroallyl aldehyde -> 3 H+ + trans-3-Chloroacrylic acid  (cytosol)

5. cis-3-Chloro-2-propene-1-ol:NAD+ oxidoreductase, EC 1.1.1.1
   NAD + cis-3-Chloro-2-propene-1-ol <-> NADH + H+ + cis-3-Chloroallyl aldehyde  (cytosol)

6. rxn06890, EC 1.2.1.3
   H2O + cis-3-Chloroallyl aldehyde -> 3 H+ + cis-3-Chloroacrylic acid  (cytosol)

Subsystem: Chloroalkane and chloroalkene degradation